PD-1 signaling

Organism: Caenorhabditis elegans
Source: Reactome R-CEL-389948

Inferred computationally, by protein orthology, from the curated human pathway; names of forms and residue numbers follow that pathway's proteins.

PMID: 18173375, 18759926

Part of: Costimulation by the CD28 family
Sub-pathways:
- Regulation of PD-L1(CD274) expression

Members (sub-pathways included) (52): F48E8.4, F52C6.3, Y105E8A.2, bath-40, bath-41, bath-42, bath-44, cdc-48.2, cdk-4, cul-3, cup-2, cyd-1, der-2, erl-1, ftt-2, mel-26, par-5, pas-1, pas-2, pas-3, pas-4, pas-5, pas-6, pbs-1, pbs-2, pbs-3, pbs-4, pbs-5, pbs-7, rbx-1, rnf-5, rpn-1, rpn-11, rpn-12, rpn-13, rpn-2, rpn-3, rpn-5, rpn-6.1, rpn-7, rpn-8, rpn-9, rpt-1, rpt-2, rpt-3, rpt-4, rpt-5, rpt-6, sel-1, spop-1, ubq-1, ubq-2